Organism: Mus musculus (translated from human by orthology)

Regulation collected from pathway and interaction resources:
Rock1 (Rho-associated protein kinase 1) activates [this gene product] [ACSN, Adhesome, HPRD, HPRD-phos, Kinexus, PhosphoPoint, PhosphoSite, SIGNOR, Wang, iPTMnet, phosphoELM; PMID 10047517, 10970850, 12045227, 12778124, 12802084, 7579708, 8522586, 8527459, 9287351, 9456324, 20068231, 17447891]
Rock2 activates [this gene product] [ACSN, HPRD, PhosphoPoint, PhosphoSite, REACH, Wang, iPTMnet, phosphoELM; PMID 10047517, 10970850, 12045227, 12778124, 12802084, 7579708, 8522586, 8527459, 9287351, 9456324, 21242007]
Stk10 (Serine/threonine-protein kinase 10) acts on [this gene product] [ELM, HPRD, PhosphoSite, iPTMnet, phosphoELM; PMID 19255442, 33836044]
Gna13 (Guanine nucleotide-binding protein subunit alpha-13) activates [this gene product] [CA1, Cui2007, HPRD, Lit-BM-17, Wang; PMID 10816569]
Grk2 (G protein-coupled receptor kinase 2) acts on [this gene product] [HPRD, PhosphoSite, REACH, iPTMnet, phosphoELM; PMID 21903131]
Lrrk2 (Leucine-rich repeat serine/threonine-protein kinase 2) activates [this gene product] [HPRD, Kinexus, PhosphoSite, SIGNOR, iPTMnet, phosphoELM; PMID 17447891]
Prkca acts on [this gene product] [NetworKIN, Wang; PMID 17570479]
Rhoa (Transforming protein RhoA) activates [this gene product] [SIGNOR, iPTMnet; PMID 35267019]
Signalling regulators without a cited paper, each inhibits [this gene product]: Capn1, Capn2 [Wang]
Signalling regulators without a cited paper, each acts on [this gene product]: Map3k8 [HPRD, PhosphoSite, iPTMnet, phosphoELM]; Map4k4 [PhosphoSite, iPTMnet]; Slk [PhosphoSite]
Signalling regulators without a cited paper, each activates [this gene product]: Prkce, Prkd1, Syk [Wang]; Prkcq [HPRD, PhosphoSite, Wang, iPTMnet, phosphoELM]; Sdc2 [KEGG, Wang]
Ar (Androgen receptor) regulates transcription of [this gene product] [HTRIdb; PMID 20610535]
Creb5 represses transcription of [this gene product] [SIGNOR, TRRUST, DoRothEA confidence D; PMID 21132541]
Phosphorylation at Thr564 by Rock1 [HPRD, KEA, PhosphoSite, SIGNOR, phosphoELM; PMID 20068231, 9456324, 17447891]; Rock2 [HPRD, KEA, PhosphoSite, REACH, phosphoELM; PMID 9456324, 21242007]; Rhoa [SIGNOR; PMID 35267019]; Lrrk2 [HPRD, KEA, PhosphoSite, phosphoELM; PMID 17447891]; Grk2 [HPRD, PhosphoSite, REACH, phosphoELM; PMID 21903131]; Prkcq [HPRD, PhosphoSite, phosphoELM]; Rock2 [PhosphoSite]; Slk [PhosphoSite]; Stk10 [HPRD, PhosphoSite, phosphoELM]; Map3k8 [HPRD, PhosphoSite, phosphoELM]; Map4k4 [PhosphoSite]
Phosphorylation at Thr573 by Rock1 [HPRD, KEA, SIGNOR, phosphoELM; PMID 9456324]; Rock2 [HPRD, KEA, phosphoELM; PMID 9456324]
Binding partners, no direction known: Ezr [Adhesome, HINT, HPRD, IntAct, Lit-BM-17; PMID 9501018, 26496610, 29568061, 33961781, 35271311, 23414517]; Icam2 [BioGRID, HPRD; PMID 11375520]; Itgb2 [Adhesome, DOMINO, HPRD, Lit-BM-17, SPIKE; PMID 17321526]

Target: Rdx
Identifier: P26043
Protein name: Radixin